AGORA2 Prevotella sp C561: Tryptophan metabolism
Organism: Prevotella sp C561
3 reactions and 2 genes.
Reactions are grouped by the subsystem they have in other AGORA2 strains.

- chorismate + L-glutamine → anthranilate + L-glutamate + proton + Pyruvate in the cytoplasm. anthranilate synthase (EC 4.1.3.27), encoded by HMPREF0666_RS07800 and unknown gene.
- chorismate + Ammonium → anthranilate + Water + proton + Pyruvate in the cytoplasm. anthranilate synthase 2 (EC 4.1.3.27), encoded by unknown gene and HMPREF0666_RS07800.
- N-(5-Phospho-D-ribosyl)anthranilate ⇌ 1-(2-Carboxyphenylamino)-1-deoxy-D-ribulose 5-phosphate in the cytoplasm. phosphoribosylanthranilate isomerase (EC 5.3.1.24), encoded by HMPREF0666_RS07805.

Genes: HMPREF0666_RS07800, HMPREF0666_RS07805